Phospholipid metabolism in Oncorhynchus tshawytscha

Class: Lipid metabolism. Proteins placed by automatic annotation (unreviewed entries).

Member: 1-acylglycerophosphocholine O-acyltransferase (EC 2.3.1.23); 1-acylglycerol-3-phosphate O-acyltransferase (EC 2.3.1.51); 1-alkylglycerophosphocholine O-acetyltransferase (EC 2.3.1.67); plasmalogen synthase (EC 2.3.1.25). Genes: LPCAT1 (A0A8C8IBA4)
  a 1-acyl-sn-glycero-3-phosphocholine + an acyl-CoA = a 1,2-diacyl-sn-glycero-3-phosphocholine + CoA [RHEA:12937]
  1-hexadecanoyl-sn-glycero-3-phosphocholine + (9Z)-octadecenoyl-CoA = 1-hexadecanoyl-2-(9Z-octadecenoyl)-sn-glycero-3-phosphocholine + CoA [RHEA:35991]
  (9Z,12Z)-octadecadienoyl-CoA + 1-hexadecanoyl-sn-glycero-3-phosphocholine = 1-hexadecanoyl-2-(9Z,12Z-octadecadienoyl)-sn-glycero-3-phosphocholine + CoA [RHEA:35995]
  a 1-acyl-sn-glycero-3-phosphate + an acyl-CoA = a 1,2-diacyl-sn-glycero-3-phosphate + CoA [RHEA:19709]
  a 1-O-alkyl-sn-glycero-3-phosphocholine + acetyl-CoA = a 1-O-alkyl-2-acetyl-sn-glycero-3-phosphocholine + CoA [RHEA:18461]
  1-hexadecanoyl-sn-glycero-3-phosphocholine + acetyl-CoA = 1-hexadecanoyl-2-acetyl-sn-glycero-3-phosphocholine + CoA [RHEA:37703]
  1-O-hexadecyl-sn-glycero-3-phosphocholine + acetyl-CoA = 1-O-hexadecyl-2-acetyl-sn-glycero-3-phosphocholine + CoA [RHEA:37719]
  a 1-O-(1Z-alkenyl)-sn-glycero-3-phosphocholine + an acyl-CoA = a 1-O-(1Z-alkenyl)-2-acyl-sn-glycero-3-phosphocholine + CoA [RHEA:10344]
  1-(9Z-octadecenoyl)-sn-glycero-3-phosphocholine + hexadecanoyl-CoA = 1-(9Z-octadecenoyl)-2-hexadecanoyl-sn-glycero-3-phosphocholine + CoA [RHEA:37383]
  1-octadecanoyl-sn-glycero-3-phosphocholine + hexadecanoyl-CoA = 1-octadecanoyl-2-hexadecanoyl-sn-glycero-3-phosphocholine + CoA [RHEA:37527]
  1-hexadecanoyl-sn-glycero-3-phosphocholine + hexadecanoyl-CoA = 1,2-dihexadecanoyl-sn-glycero-3-phosphocholine + CoA [RHEA:35983]
  1-tetradecanoyl-sn-glycero-3-phosphocholine + hexadecanoyl-CoA = 1-tetradecanoyl-2-hexadecanoyl-sn-glycero-3-phosphocholine + CoA [RHEA:37655]
  dodecanoyl-CoA + 1-hexadecanoyl-sn-glycero-3-phosphocholine = 1-hexadecanoyl-2-dodecanoyl-sn-glycero-3-phosphocholine + CoA [RHEA:37515]
  1-dodecanoyl-sn-glycero-3-phosphocholine + hexadecanoyl-CoA = 1-dodecanoyl-2-hexadecanoyl-sn-glycero-3-phosphocholine + CoA [RHEA:37511]
  (4Z,7Z,10Z,13Z,16Z,19Z)-docosahexaenoyl-CoA + 1-hexadecanoyl-sn-glycero-3-phosphocholine = 1-hexadecanoyl-2-(4Z,7Z,10Z,13Z,16Z,19Z-docosahexaenoyl)-sn-glycero-3-phosphocholine + CoA [RHEA:37475]
  a 1-acyl-sn-glycero-3-phosphocholine + hexadecanoyl-CoA = 1-acyl-2-hexadecanoyl-sn-glycero-3-phosphocholine + CoA [RHEA:37803]
  1-acyl-sn-glycero-3-phospho-(1'-sn-glycerol) + an acyl-CoA = a 1,2-diacyl-sn-glycero-3-phospho-(1'-sn-glycerol) + CoA [RHEA:33203]
  1-eicosanoyl-sn-glycero-3-phosphocholine + hexadecanoyl-CoA = 1-eicosanoyl-2-hexadecanoyl-sn-glycero-3-phosphocholine + CoA [RHEA:37843]
  octanoyl-CoA + 1-hexadecanoyl-sn-glycero-3-phosphocholine = 1-hexadecanoyl-2-octanoyl-sn-glycero-3-phosphocholine + CoA [RHEA:37859]
  1-O-hexadecyl-sn-glycero-3-phosphocholine + hexadecanoyl-CoA = 1-O-hexadecyl-2-hexadecanoyl-sn-glycero-3-phosphocholine + CoA [RHEA:37811]
  1-O-octadecyl-sn-glycero-3-phosphocholine + hexadecanoyl-CoA = 1-O-octadecyl-2-hexadecanoyl-sn-glycero-3-phosphocholine + CoA [RHEA:37839]
  a 1-O-(1Z-alkenyl)-sn-glycero-3-phosphocholine + hexadecanoyl-CoA = 1-O-(1Z)-alkenyl-2-hexadecanoyl-sn-glycero-3-phosphocholine + CoA [RHEA:37819]
  1-hexadecanoyl-sn-glycero-3-phospho-(1'-sn-glycerol) + hexadecanoyl-CoA = 1,2-dihexadecanoyl-sn-glycero-3-phospho-(1'-sn-glycerol) + CoA [RHEA:35851]
  hexanoyl-CoA + 1-hexadecanoyl-sn-glycero-3-phosphocholine = 1-hexadecanoyl-2-hexanoyl-sn-glycero-3-phosphocholine + CoA [RHEA:37855]
  1-acyl-sn-glycero-3-phospho-(1'-sn-glycerol) + hexadecanoyl-CoA = 1-acyl-2-hexadecanoyl-sn-glycero-3-phospho-(1'-sn-glycerol) + CoA [RHEA:37807]
  a 1-acyl-sn-glycero-3-phosphate + hexadecanoyl-CoA = 1-acyl-2-hexadecanoyl-sn-glycero-3-phosphate + CoA [RHEA:33315]
  tetradecanoyl-CoA + 1-hexadecanoyl-sn-glycero-3-phosphocholine = 1-hexadecanoyl-2-tetradecanoyl-sn-glycero-3-phosphocholine + CoA [RHEA:37867]
  decanoyl-CoA + 1-hexadecanoyl-sn-glycero-3-phosphocholine = 1-hexadecanoyl-2-decanoyl-sn-glycero-3-phosphocholine + CoA [RHEA:37863]
  eicosanoyl-CoA + 1-hexadecanoyl-sn-glycero-3-phosphocholine = 1-hexadecanoyl-2-eicosanoyl-sn-glycero-3-phosphocholine + CoA [RHEA:43264]
Member: phosphatidate phosphatase (EC 3.1.3.4); diacylglycerol diphosphate phosphatase (EC 3.6.1.75); 2-lysophosphatidate phosphatase (EC 3.1.3.106). Genes: LOC112219678 (A0A8C8K666)
  a 1,2-diacyl-sn-glycero-3-phosphate + H2O = a 1,2-diacyl-sn-glycerol + phosphate [RHEA:27429]
  an N-acylsphing-4-enine 1-phosphate + H2O = an N-acylsphing-4-enine + phosphate [RHEA:33743]
  N-(9Z-octadecenoyl)-ethanolamine phosphate + H2O = N-(9Z-octadecenoyl) ethanolamine + phosphate [RHEA:62160]
  a monoacyl-sn-glycero-3-phosphate + H2O = a monoacylglycerol + phosphate [RHEA:46736]
  sphing-4-enine 1-phosphate + H2O = sphing-4-enine + phosphate [RHEA:27518]
  1,2-dihexadecanoyl-sn-glycero-3-phosphate + H2O = 1,2-dihexadecanoyl-sn-glycerol + phosphate [RHEA:43236]
  N-(octanoyl)-sphing-4-enine-1-phosphate + H2O = N-octanoylsphing-4-enine + phosphate [RHEA:62040]
  1,2-di-(9Z-octadecenoyl)-sn-glycero-3-phosphate + H2O = 1,2-di-(9Z-octadecenoyl)-sn-glycerol + phosphate [RHEA:43244]
  (9Z)-octadecenoyl-sn-glycero-3-phosphate + H2O = (9Z-octadecenoyl)-glycerol + phosphate [RHEA:50884]
  1-(9Z-octadecenoyl)-sn-glycero-3-phosphate + H2O = 1-(9Z-octadecenoyl)-sn-glycerol + phosphate [RHEA:39835]
  a 1,2-diacyl-sn-glycerol 3-diphosphate + H2O = a 1,2-diacyl-sn-glycero-3-phosphate + phosphate + H(+) [RHEA:27449]
  1-hexadecanoyl-2-(9Z-octadecenoyl)-sn-glycero-3-phosphate + H2O = 1-hexadecanoyl-2-(9Z-octadecenoyl)-sn-glycerol + phosphate [RHEA:41255]
  a 1-acyl-sn-glycero-3-phosphate + H2O = a 1-acyl-sn-glycerol + phosphate [RHEA:33155]
Member: phosphatidate phosphatase (EC 3.1.3.4); diacylglycerol diphosphate phosphatase (EC 3.6.1.75); 2-lysophosphatidate phosphatase (EC 3.1.3.106). Genes: PLPP1 (A0A8C8FVU9), LOC112219678 (A0A8C8K3H1)
  a 1,2-diacyl-sn-glycero-3-phosphate + H2O = a 1,2-diacyl-sn-glycerol + phosphate [RHEA:27429]
  1,2-dihexadecanoyl-sn-glycero-3-phosphate + H2O = 1,2-dihexadecanoyl-sn-glycerol + phosphate [RHEA:43236]
  an N-acylsphing-4-enine 1-phosphate + H2O = an N-acylsphing-4-enine + phosphate [RHEA:33743]
  1,2-di-(9Z-octadecenoyl)-sn-glycero-3-phosphate + H2O = 1,2-di-(9Z-octadecenoyl)-sn-glycerol + phosphate [RHEA:43244]
  N-(octanoyl)-sphing-4-enine-1-phosphate + H2O = N-octanoylsphing-4-enine + phosphate [RHEA:62040]
  N-(9Z-octadecenoyl)-ethanolamine phosphate + H2O = N-(9Z-octadecenoyl) ethanolamine + phosphate [RHEA:62160]
  (9Z)-octadecenoyl-sn-glycero-3-phosphate + H2O = (9Z-octadecenoyl)-glycerol + phosphate [RHEA:50884]
  a monoacyl-sn-glycero-3-phosphate + H2O = a monoacylglycerol + phosphate [RHEA:46736]
  sphing-4-enine 1-phosphate + H2O = sphing-4-enine + phosphate [RHEA:27518]
  1-(9Z-octadecenoyl)-sn-glycero-3-phosphate + H2O = 1-(9Z-octadecenoyl)-sn-glycerol + phosphate [RHEA:39835]
  a 1,2-diacyl-sn-glycerol 3-diphosphate + H2O = a 1,2-diacyl-sn-glycero-3-phosphate + phosphate + H(+) [RHEA:27449]
  a 1-acyl-sn-glycero-3-phosphate + H2O = a 1-acyl-sn-glycerol + phosphate [RHEA:33155]
  1-hexadecanoyl-2-(9Z-octadecenoyl)-sn-glycero-3-phosphate + H2O = 1-hexadecanoyl-2-(9Z-octadecenoyl)-sn-glycerol + phosphate [RHEA:41255]
Member: phosphatidate phosphatase (EC 3.1.3.4); diacylglycerol diphosphate phosphatase (EC 3.6.1.75); 2-lysophosphatidate phosphatase (EC 3.1.3.106). Genes: LOC112219678 (A0A8C8KA50)
  a 1,2-diacyl-sn-glycero-3-phosphate + H2O = a 1,2-diacyl-sn-glycerol + phosphate [RHEA:27429]
  N-(octanoyl)-sphing-4-enine-1-phosphate + H2O = N-octanoylsphing-4-enine + phosphate [RHEA:62040]
  sphing-4-enine 1-phosphate + H2O = sphing-4-enine + phosphate [RHEA:27518]
  N-(9Z-octadecenoyl)-ethanolamine phosphate + H2O = N-(9Z-octadecenoyl) ethanolamine + phosphate [RHEA:62160]
  1,2-di-(9Z-octadecenoyl)-sn-glycero-3-phosphate + H2O = 1,2-di-(9Z-octadecenoyl)-sn-glycerol + phosphate [RHEA:43244]
  a monoacyl-sn-glycero-3-phosphate + H2O = a monoacylglycerol + phosphate [RHEA:46736]
  an N-acylsphing-4-enine 1-phosphate + H2O = an N-acylsphing-4-enine + phosphate [RHEA:33743]
  1,2-dihexadecanoyl-sn-glycero-3-phosphate + H2O = 1,2-dihexadecanoyl-sn-glycerol + phosphate [RHEA:43236]
  (9Z)-octadecenoyl-sn-glycero-3-phosphate + H2O = (9Z-octadecenoyl)-glycerol + phosphate [RHEA:50884]
  1-(9Z-octadecenoyl)-sn-glycero-3-phosphate + H2O = 1-(9Z-octadecenoyl)-sn-glycerol + phosphate [RHEA:39835]
  a 1,2-diacyl-sn-glycerol 3-diphosphate + H2O = a 1,2-diacyl-sn-glycero-3-phosphate + phosphate + H(+) [RHEA:27449]
  a 1-acyl-sn-glycero-3-phosphate + H2O = a 1-acyl-sn-glycerol + phosphate [RHEA:33155]
  1-hexadecanoyl-2-(9Z-octadecenoyl)-sn-glycero-3-phosphate + H2O = 1-hexadecanoyl-2-(9Z-octadecenoyl)-sn-glycerol + phosphate [RHEA:41255]
Member: phosphatidate phosphatase (EC 3.1.3.4); diacylglycerol diphosphate phosphatase (EC 3.6.1.75); 2-lysophosphatidate phosphatase (EC 3.1.3.106). Genes: LOC112219678 (A0A8C8K7I7)
  a 1,2-diacyl-sn-glycero-3-phosphate + H2O = a 1,2-diacyl-sn-glycerol + phosphate [RHEA:27429]
  N-(9Z-octadecenoyl)-ethanolamine phosphate + H2O = N-(9Z-octadecenoyl) ethanolamine + phosphate [RHEA:62160]
  an N-acylsphing-4-enine 1-phosphate + H2O = an N-acylsphing-4-enine + phosphate [RHEA:33743]
  1,2-di-(9Z-octadecenoyl)-sn-glycero-3-phosphate + H2O = 1,2-di-(9Z-octadecenoyl)-sn-glycerol + phosphate [RHEA:43244]
  (9Z)-octadecenoyl-sn-glycero-3-phosphate + H2O = (9Z-octadecenoyl)-glycerol + phosphate [RHEA:50884]
  1,2-dihexadecanoyl-sn-glycero-3-phosphate + H2O = 1,2-dihexadecanoyl-sn-glycerol + phosphate [RHEA:43236]
  sphing-4-enine 1-phosphate + H2O = sphing-4-enine + phosphate [RHEA:27518]
  a monoacyl-sn-glycero-3-phosphate + H2O = a monoacylglycerol + phosphate [RHEA:46736]
  N-(octanoyl)-sphing-4-enine-1-phosphate + H2O = N-octanoylsphing-4-enine + phosphate [RHEA:62040]
  1-(9Z-octadecenoyl)-sn-glycero-3-phosphate + H2O = 1-(9Z-octadecenoyl)-sn-glycerol + phosphate [RHEA:39835]
  a 1,2-diacyl-sn-glycerol 3-diphosphate + H2O = a 1,2-diacyl-sn-glycero-3-phosphate + phosphate + H(+) [RHEA:27449]
  1-hexadecanoyl-2-(9Z-octadecenoyl)-sn-glycero-3-phosphate + H2O = 1-hexadecanoyl-2-(9Z-octadecenoyl)-sn-glycerol + phosphate [RHEA:41255]
  a 1-acyl-sn-glycero-3-phosphate + H2O = a 1-acyl-sn-glycerol + phosphate [RHEA:33155]
Member: phosphatidate phosphatase (EC 3.1.3.4); diacylglycerol diphosphate phosphatase (EC 3.6.1.75); 2-lysophosphatidate phosphatase (EC 3.1.3.106). Genes: LOC112219678 (A0A8C8K2M9)
  a 1,2-diacyl-sn-glycero-3-phosphate + H2O = a 1,2-diacyl-sn-glycerol + phosphate [RHEA:27429]
  N-(9Z-octadecenoyl)-ethanolamine phosphate + H2O = N-(9Z-octadecenoyl) ethanolamine + phosphate [RHEA:62160]
  (9Z)-octadecenoyl-sn-glycero-3-phosphate + H2O = (9Z-octadecenoyl)-glycerol + phosphate [RHEA:50884]
  sphing-4-enine 1-phosphate + H2O = sphing-4-enine + phosphate [RHEA:27518]
  an N-acylsphing-4-enine 1-phosphate + H2O = an N-acylsphing-4-enine + phosphate [RHEA:33743]
  1,2-di-(9Z-octadecenoyl)-sn-glycero-3-phosphate + H2O = 1,2-di-(9Z-octadecenoyl)-sn-glycerol + phosphate [RHEA:43244]
  N-(octanoyl)-sphing-4-enine-1-phosphate + H2O = N-octanoylsphing-4-enine + phosphate [RHEA:62040]
  a monoacyl-sn-glycero-3-phosphate + H2O = a monoacylglycerol + phosphate [RHEA:46736]
  1,2-dihexadecanoyl-sn-glycero-3-phosphate + H2O = 1,2-dihexadecanoyl-sn-glycerol + phosphate [RHEA:43236]
  1-(9Z-octadecenoyl)-sn-glycero-3-phosphate + H2O = 1-(9Z-octadecenoyl)-sn-glycerol + phosphate [RHEA:39835]
  a 1,2-diacyl-sn-glycerol 3-diphosphate + H2O = a 1,2-diacyl-sn-glycero-3-phosphate + phosphate + H(+) [RHEA:27449]
  a 1-acyl-sn-glycero-3-phosphate + H2O = a 1-acyl-sn-glycerol + phosphate [RHEA:33155]
  1-hexadecanoyl-2-(9Z-octadecenoyl)-sn-glycero-3-phosphate + H2O = 1-hexadecanoyl-2-(9Z-octadecenoyl)-sn-glycerol + phosphate [RHEA:41255]
Other members. Genes: LPCAT2 (A0A8C8FKD3), PLPP4 (A0A8C8FMW6), PLPP5 (A0A8C8G2I6), LPCAT4 (A0A8C8JGX2)
